# Monobactam biosynthesis - Candidatus Thioglobus autotrophicus
KEGG pathway tho00261
Organism: Candidatus Thioglobus autotrophicus (Prokaryotes > Bacteria > other Gammaproteobacteria > Thioglobus)
The steps and any description are KEGG's general ones. This genome's genes are matched to them by orthology.
Class: Metabolism > Biosynthesis of other secondary metabolites

Monobactams are beta-lactam antibiotics containing a monocyclic beta-lactam nucleus, which is structurally different from penicillin and cephalosporin core structures with another fused ring. This diagram shows biosynthesis of nocardicin A, a naturally occurring monobactam, via the pentapeptide formed by condensation of L-4-hydroxyphenylglycine (L-pHPG), L-arginine and L-serine. Other naturally occurring monobactams are also shown but the biosynthetic pathway is not yet fully characterized. Sulfazecin and other 3-aminomonobactamic acid derivatives are derived from serine or threonine, and tabtoxinine-beta-lactam is a phytotoxin. Aztreonam, a synthetic monobactam originally isolated as SQ 26,180 from Chromobacterium violaceum, is the first clinically used monobactam.

Reactions:
  L-Aspartate => 4-Phospho-L-aspartate. ATP + L-Aspartate <=> ADP + 4-Phospho-L-aspartate (R00480, EC 2.7.2.4). Catalysed by aspartate kinase: SP60_07600.
  Sulfate => Adenylyl sulfate. ATP + Sulfate <=> Diphosphate + Adenylyl sulfate (R00529, EC 2.7.7.4). Catalysed by sulfate adenylyltransferase: sat (SP60_04575).
  Pyruvate + L-Aspartate 4-semialdehyde => (2S,4S)-4-Hydroxy-2,3,4,5-tetrahydrodipicolinate. L-Aspartate 4-semialdehyde + Pyruvate <=> (2S,4S)-4-Hydroxy-2,3,4,5-tetrahydrodipicolinate + H2O (R10147, EC 4.3.3.7). Catalysed by 4-hydroxy-tetrahydrodipicolinate synthase: SP60_05810.
  (2S,4S)-4-Hydroxy-2,3,4,5-tetrahydrodipicolinate => 2,3,4,5-Tetrahydrodipicolinate. 2,3,4,5-Tetrahydrodipicolinate + NAD+ + H2O <=> (2S,4S)-4-Hydroxy-2,3,4,5-tetrahydrodipicolinate + NADH + H+ (R04198, EC 1.17.1.8). Catalysed by 4-hydroxy-tetrahydrodipicolinate reductase: SP60_01615.
  (2S,4S)-4-Hydroxy-2,3,4,5-tetrahydrodipicolinate => 2,3,4,5-Tetrahydrodipicolinate. 2,3,4,5-Tetrahydrodipicolinate + NADP+ + H2O <=> (2S,4S)-4-Hydroxy-2,3,4,5-tetrahydrodipicolinate + NADPH + H+ (R04199, EC 1.17.1.8). Catalysed by 4-hydroxy-tetrahydrodipicolinate reductase: SP60_01615.

Other genes on the map:
  SP60_03050: aspartate-semialdehyde dehydrogenase [K00133; EC 1.2.1.11]
